A KEGG organism pathway
Organism: Triplophysa rosa (Eukaryotes > Animals > Fishes > Cypriniformes)
The steps and any description are KEGG's general ones. This genome's genes are matched to them by orthology.

## Interactions and regulation (reference wiring, genes placed by orthology)
  irak4 binds myd88 and irak1.
  irak1 activates nfkbiab/nfkbiaa by phosphorylation.
  nfkbiab/nfkbiaa binds rel.
  fbxw11b/fbxw11a activates nfkbiab/nfkbiaa by ubiquitination.
  duox activates Hydrogen peroxide.
  mapk12b group (mapk12b, mapk11, mapk12a, mapk14a, mapk13, mapk14b, zgc:171775) activates atf2 by phosphorylation.
  ube2d3 group (ube2d3, ube2d1a, ube2d2l, ube2d2, ube2d4, ube2d1b) binds ube2v2/ube2v1 and birc2.
  ube2v2/ube2v1 binds ube2nb/ube2na.
  birc2 binds ube2nb/ube2na.
  birc2 binds casp22/130556426 [CASP8] (ubiquitination).
  casp22/130556426 [CASP8] binds fadd.
  map3k7 activates map2k7 by phosphorylation.
  map3k7 binds tab2.
  map2k7 activates mapk8a/mapk10/mapk9 by phosphorylation.
  ikbkb activates nfkb1 by phosphorylation.
  faf1 inhibits nfkb1.

## Genes
  pglyrp2 (130557086): peptidoglycan recognition protein [K01446]
  pglyrp6 (130562173): peptidoglycan recognition protein [K01446]
  pglyrp5 (130563242): peptidoglycan recognition protein [K01446]
  fadd (130562654): FAS-associated death domain protein [K02373]
  nfkb1 (130563373): nuclear factor NF-kappa-B p105 subunit [K02580]
  fbxw11b (130546385): F-box and WD repeat domain-containing 11-B isoform X1 [K03362]
  fbxw11a (130564100): F-box and WD repeat domain-containing 11-A isoform X1 [K03362]
  130556426: caspase-8-like isoform X1 [K04398; EC 3.4.22.61]
  casp22 (130563896): LOW QUALITY PROTEIN: caspase-22 [K04398; EC 3.4.22.61]
  tab2 (130565416): TAK1-binding protein 2 [K04404]
  map3k7 (130565721): mitogen-activated protein kinase kinase kinase 7 [K04427; EC 2.7.11.25]
  map3k4 (130558827): mitogen-activated protein kinase kinase kinase 4 [K04428; EC 2.7.11.25]
  map2k7 (130552981): mitogen-activated protein kinase kinase 7 [K04431; EC 2.7.12.2]
  mapk8a (130558723): LOW QUALITY PROTEIN: mitogen-activated protein kinase 8 [K04440; EC 2.7.11.24]
  mapk10 (130569911): mitogen-activated protein kinase 10 isoform X1 [K04440; EC 2.7.11.24]
  mapk9 (130569997): mitogen-activated protein kinase 9 isoform X1 [K04440; EC 2.7.11.24]
  mapk12b (130547809): mitogen-activated protein kinase 12b isoform X1 [K04441; EC 2.7.11.24]
  mapk11 (130547810): mitogen-activated protein kinase 11 [K04441; EC 2.7.11.24]
  mapk12a (130563235): mitogen-activated protein kinase 12 [K04441; EC 2.7.11.24]
  mapk14a (130567647): mitogen-activated protein kinase 14A isoform X1 [K04441; EC 2.7.11.24]
  mapk13 (130567679): mitogen-activated protein kinase 13 isoform X1 [K04441; EC 2.7.11.24]
  mapk14b (130571729): mitogen-activated protein kinase 14B isoform X1 [K04441; EC 2.7.11.24]
  zgc:171775 (130571846): STKc_p38 domain-containing protein [K04441; EC 2.7.11.24]
  june (130545711): transcription factor AP-1 [K04448]
  jun (130565747): transcription factor AP-1 [K04448]
  atf2 (130555365): cyclic AMP-dependent transcription factor ATF-2 [K04450]
  myd88 (130547294): myeloid differentiation primary response protein MyD88 [K04729]
  irak1 (130568587): interleukin-1 receptor-associated kinase 1 [K04730; EC 2.7.11.1]
  irak4 (130551555): interleukin-1 receptor-associated kinase 4 [K04733; EC 2.7.11.1]
  nfkbiab (130560191): nuclear factor of kappa light polypeptide gene enhancer in B-cells inhibitor, alpha b [K04734]
  nfkbiaa (130565919): nuclear factor of kappa light polypeptide gene enhancer in B-cells inhibitor, alpha a [K04734]
  ube2d3 (130559221): ubiquitin-conjugating enzyme E2 D3 isoform X1 [K06689; EC 2.3.2.23]
  ube2d1a (130560131): ubiquitin-conjugating enzyme E2 D1a [K06689; EC 2.3.2.23]
  ube2d2l (130563375): ubiquitin-conjugating enzyme E2D 2 (UBC4/5 homolog, yeast), like [K06689; EC 2.3.2.23]
  ube2d2 (130563791): ubiquitin-conjugating enzyme E2 D2 [K06689; EC 2.3.2.23]
  ube2d4 (130568049): ubiquitin-conjugating enzyme E2 D4 [K06689; EC 2.3.2.23]
  ube2d1b (130569638): ubiquitin-conjugating enzyme E2 D1b [K06689; EC 2.3.2.23]
  ikbkb (130567729): inhibitor of nuclear factor kappa-B kinase subunit beta [K07209; EC 2.7.11.10]
  rel (130559518): c-Rel proto-oncogene protein [K09254]
  ank2b (130551844): ankyrin-2 [K09255]
  ank2a (130553668): ankyrin-2 [K09255]
  ube2nb (130547869): ubiquitin-conjugating enzyme E2Nb [K10580; EC 2.3.2.23]
  ube2na (130562594): ubiquitin-conjugating enzyme E2Na [K10580; EC 2.3.2.23]
  ube2v2 (130547320): ubiquitin-conjugating enzyme E2 variant [K10704]
  ube2v1 (130571409): ubiquitin-conjugating enzyme E2 variant [K10704]
  duox (130551643): dual oxidase 1 [K13411; EC 1.6.3.1, 1.11.1.-]
  birc2 (130570136): baculoviral IAP repeat-containing protein 2 isoform X1 [K16060]
  faf1 (130567880): FAS-associated factor 1 [K20703]

The pathway described above: Toll and Imd signaling pathway - Triplophysa rosa
KEGG pathway tros04624
Class: Organismal Systems > Immune system
